Organism: Allium sativum
Source: MapMan bin assignment (PLAZA 5.0)

Genes assigned to this bin (1):
- Asa0G01821

MapMan bin: Cell cycle organisation > organelle division > plastid division > FtsZ ring placement > assembly factor (MinD)
Identifier: 13.6.1.2.1
Parent bin: Cell cycle organisation > organelle division > plastid division > FtsZ ring placement
